A KEGG organism pathway
Organism: Beijerinckia indica (Prokaryotes > Bacteria > Alphaproteobacteria > Beijerinckia)
Projected from a reference pathway through KEGG orthologs, so not all of it need apply to this organism.

[Reactions]
  Succinate + Quinone => Fumarate + Hydroquinone. Quinone + Succinate <=> Hydroquinone + Fumarate (R02164, EC 1.3.5.1). Catalysed by succinate dehydrogenase flavoprotein subunit: Bind_2749; succinate dehydrogenase iron-sulfur subunit: Bind_2747; succinate dehydrogenase cytochrome b subunit: Bind_2751; succinate dehydrogenase membrane anchor subunit: Bind_2750.
  Ubiquinone + NADH + H+ => Ubiquinol + NAD+. Ubiquinone + NADH + H+ + 4 H+ <=> Ubiquinol + NAD+ + 4 H+ (R11945, EC 7.1.1.2). Catalysed by NADH-quinone oxidoreductase subunit A: Bind_2399; NADH-quinone oxidoreductase subunit B: Bind_2398; NADH-quinone oxidoreductase subunit C: Bind_2397; NADH-quinone oxidoreductase subunit D: Bind_2396, Bind_3834; NADH-quinone oxidoreductase subunit E: Bind_2395; NADH-quinone oxidoreductase subunit F: Bind_2394; NADH-quinone oxidoreductase subunit G: Bind_2392; NADH-quinone oxidoreductase subunit H: Bind_2391; NADH-quinone oxidoreductase subunit I: Bind_2390; NADH-quinone oxidoreductase subunit J: Bind_2389; NADH-quinone oxidoreductase subunit K: Bind_2388; NADH-quinone oxidoreductase subunit L: Bind_2387; NADH-quinone oxidoreductase subunit M: Bind_2386; NADH-quinone oxidoreductase subunit N: Bind_2385.

[Other genes on the map]
  Bind_0321: FAD-dependent pyridine nucleotide-disulphide oxidoreductase [K03885; EC 1.6.5.9]
  Bind_0154: ubiquinol-cytochrome c reductase, iron-sulfur subunit [K00411; EC 7.1.1.8]
  Bind_0155: Cytochrome b/b6 domain [K00412]
  Bind_0156: cytochrome c1 [K00413]
  Bind_0728: protoheme IX farnesyltransferase [K02257; EC 2.5.1.141]
  Bind_0725: cytochrome c oxidase subunit III [K02276; EC 7.1.1.9]
  Bind_0729: cytochrome c oxidase, subunit I [K02274; EC 7.1.1.9]
  Bind_0730: cytochrome c oxidase, subunit II [K02275; EC 7.1.1.9]
  Bind_0726: cytochrome c oxidase assembly protein CtaG/Cox11 [K02258]
  Bind_0808: cytochrome oxidase assembly [K02259; EC 1.17.99.9]
  Bind_3288: cytochrome bd ubiquinol oxidase subunit I [K00425; EC 7.1.1.7]
  Bind_3287: cytochrome d ubiquinol oxidase, subunit II [K00426; EC 7.1.1.7]
  Bind_0011: cytochrome c class I [K08738]
  Bind_3205: cytochrome c class I [K08738]
  Bind_3357: cytochrome c class I [K08738]
  Bind_0220: ATP synthase F1, alpha subunit [K02111; EC 7.1.2.2, 7.2.2.1]
  Bind_2779: ATP synthase F1, alpha subunit [K02111; EC 7.1.2.2, 7.2.2.1]
  Bind_0218: ATP synthase F1, beta subunit [K02112; EC 7.1.2.2, 7.2.2.1]
  Bind_2773: ATP synthase F1, beta subunit [K02112; EC 7.1.2.2, 7.2.2.1]
  Bind_0219: ATP synthase F1, gamma subunit [K02115]
  Bind_2780: H+transporting two-sector ATPase gamma subunit [K02115]
  Bind_0221: ATP synthase F1, delta subunit [K02113]
  Bind_0217: ATP synthase F1, epsilon subunit [K02114]
  Bind_2774: alternate F1F0 ATPase, F1 subunit epsilon [K02114]
  Bind_0743: ATP synthase F0, A subunit [K02108]
  Bind_2776: ATP synthase F0, A subunit [K02108]
  Bind_0740: H+transporting two-sector ATPase B/B' subunit [K02109]
  Bind_0741: H+transporting two-sector ATPase B/B' subunit [K02109]
  Bind_2778: H+transporting two-sector ATPase B/B' subunit [K02109]
  Bind_0742: H+transporting two-sector ATPase C subunit [K02110]
  Bind_2777: ATP synthase F0, C subunit [K02110]
  Bind_0583: Inorganic diphosphatase [K01507; EC 3.6.1.1]
  Bind_2987: Inorganic pyrophosphatase [K01507; EC 3.6.1.1]
  Bind_1568: Polyphosphate kinase [K00937; EC 2.7.4.1]
  Bind_2173: protein of unknown function DUF344 [K22468; EC 2.7.4.34]
  Bind_3195: protein of unknown function DUF344 [K22468; EC 2.7.4.34]

The pathway described above: Oxidative phosphorylation - Beijerinckia indica
KEGG pathway bid00190
Class: Metabolism > Energy metabolism

[Modules complete in this genome]
  NADH:quinone oxidoreductase, prokaryotes (M00144)
  Succinate dehydrogenase, prokaryotes (M00149)
  Cytochrome bc1 complex respiratory unit (M00151)
  Cytochrome c oxidase, prokaryotes (M00155)
  F-type ATPase, prokaryotes and chloroplasts (M00157)
